# Thiamine metabolism - Marinimicrobium sp. C6131
KEGG pathway mke00730
Organism: Marinimicrobium sp. C6131 (Prokaryotes > Bacteria > other Gammaproteobacteria > Marinimicrobium)
Projected from a reference pathway through KEGG orthologs, so not all of it need apply to this organism.
Class: Metabolism > Metabolism of cofactors and vitamins

Thiamine biosynthesis, prokaryotes, AIR (+ DXP/glycine) => TMP/TPP (module M00895, partly present):
1) Sulfur-carrier protein => Adenylyl-[sulfur-carrier protein]. Reaction R07459. No gene is listed for this step.
2) Adenylyl-[sulfur-carrier protein] => Thiocarboxy-[sulfur-carrier protein]. [Enzyme]-S-sulfanylcysteine + Adenylyl-[sulfur-carrier protein] + Reduced acceptor <=> AMP + Thiocarboxy-[sulfur-carrier protein] + [Enzyme]-cysteine + Acceptor (R07461, EC 2.8.1.4). Catalysed by tRNA uracil 4-sulfurtransferase: thiI (OOT55_15980).
3) New starting compound: Glycine => Iminoglycine. Glycine + Oxygen <=> Iminoglycine + Hydrogen peroxide (R07463, EC 1.4.3.19). Catalysed by glycine oxidase: thiO (OOT55_03515).
4) 1-Deoxy-D-xylulose 5-phosphate + Iminoglycine + Thiocarboxy-[sulfur-carrier protein] => 2-[(2R,5Z)-2-Carboxy-4-methylthiazol-5(2H)-ylidene]ethyl phosphate. 1-Deoxy-D-xylulose 5-phosphate + Iminoglycine + Thiocarboxy-[sulfur-carrier protein] <=> 2-[(2R,5Z)-2-Carboxy-4-methylthiazol-5(2H)-ylidene]ethyl phosphate + Sulfur-carrier protein + 2 H2O (R10247, EC 2.8.1.10). Catalysed by thiazole synthase: OOT55_03505.
5) 2-[(2R,5Z)-2-Carboxy-4-methylthiazol-5(2H)-ylidene]ethyl phosphate => 2-(2-Carboxy-4-methylthiazol-5-yl)ethyl phosphate. Reaction R09977. No gene is listed for this step.
6) New starting compound: Aminoimidazole ribotide => 4-Amino-2-methyl-5-(phosphooxymethyl)pyrimidine. Aminoimidazole ribotide + S-Adenosyl-L-methionine <=> 4-Amino-2-methyl-5-(phosphooxymethyl)pyrimidine + 5'-Deoxyadenosine + L-Methionine + Formate + CO (R03472, EC 4.1.99.17). Catalysed by phosphomethylpyrimidine synthase: thiC (OOT55_11035).
7) 4-Amino-2-methyl-5-(phosphooxymethyl)pyrimidine => 4-Amino-5-hydroxymethyl-2-methylpyrimidine diphosphate. ATP + 4-Amino-2-methyl-5-(phosphooxymethyl)pyrimidine <=> ADP + 4-Amino-5-hydroxymethyl-2-methylpyrimidine diphosphate (R04509, EC 2.7.4.7). Catalysed by hydroxymethylpyrimidine/phosphomethylpyrimidine kinase: thiD (OOT55_11040).
8) 4-Amino-5-hydroxymethyl-2-methylpyrimidine diphosphate + 2-(2-Carboxy-4-methylthiazol-5-yl)ethyl phosphate => Thiamin monophosphate. 4-Amino-5-hydroxymethyl-2-methylpyrimidine diphosphate + 2-(2-Carboxy-4-methylthiazol-5-yl)ethyl phosphate <=> Thiamin monophosphate + Diphosphate + CO2 (R10712, EC 2.5.1.3). Catalysed by thiamine-phosphate pyrophosphorylase: thiE (OOT55_00580).
9) Thiamin monophosphate => Thiamin diphosphate. ATP + Thiamin monophosphate <=> ADP + Thiamin diphosphate (R00617, EC 2.7.4.16). Catalysed by thiamine-monophosphate kinase: thiL (OOT55_00145).

Thiamine salvage pathway, HMP/HET => TMP (module M00899, partly present):
1) 5-(2-Hydroxyethyl)-4-methylthiazole => 4-Methyl-5-(2-phosphooxyethyl)thiazole. Reaction R04448. No gene is listed for this step.
2) New starting compound: 4-Amino-5-hydroxymethyl-2-methylpyrimidine => 4-Amino-2-methyl-5-(phosphooxymethyl)pyrimidine. ATP + 4-Amino-5-hydroxymethyl-2-methylpyrimidine <=> ADP + 4-Amino-2-methyl-5-(phosphooxymethyl)pyrimidine (R03471, EC 2.7.1.49). Catalysed by hydroxymethylpyrimidine/phosphomethylpyrimidine kinase: thiD.
3) 4-Amino-2-methyl-5-(phosphooxymethyl)pyrimidine => 4-Amino-5-hydroxymethyl-2-methylpyrimidine diphosphate. Reaction R04509 (thiD), as in step 7 of module M00895.
4) 4-Amino-5-hydroxymethyl-2-methylpyrimidine diphosphate + 4-Methyl-5-(2-phosphooxyethyl)thiazole => Thiamin monophosphate. 4-Amino-5-hydroxymethyl-2-methylpyrimidine diphosphate + 4-Methyl-5-(2-phosphooxyethyl)thiazole <=> Diphosphate + Thiamin monophosphate (R03223, EC 2.5.1.3). Catalysed by thiamine-phosphate pyrophosphorylase: thiE.

Further reactions:
- Thiamin monophosphate => Thiamine. Thiamin monophosphate + H2O <=> Thiamine + Orthophosphate (R02135, EC 3.1.3.100). Catalysed by ribosome biogenesis GTPase / thiamine phosphate phosphatase: rsgA (OOT55_10260).
- Thiamin diphosphate => Thiamin monophosphate. Thiamin diphosphate + H2O <=> Thiamin monophosphate + Orthophosphate (R00615, EC 3.6.1.-). Catalysed by ribosome biogenesis GTPase / thiamine phosphate phosphatase: rsgA.
- Thiamin diphosphate => Thiamin triphosphate. Thiamin diphosphate + ADP <=> Thiamin triphosphate + AMP (R11319, EC 2.7.4.3). Catalysed by adenylate kinase: adk (OOT55_02885).
- D-Glyceraldehyde 3-phosphate + Pyruvate => 1-Deoxy-D-xylulose 5-phosphate. Pyruvate + D-Glyceraldehyde 3-phosphate <=> 1-Deoxy-D-xylulose 5-phosphate + CO2 (R05636, EC 2.2.1.7). Catalysed by 1-deoxy-D-xylulose-5-phosphate synthase: dxs (OOT55_10115).
- [Enzyme]-cysteine + L-Cysteine => [Enzyme]-S-sulfanylcysteine. [Enzyme]-cysteine + L-Cysteine <=> [Enzyme]-S-sulfanylcysteine + L-Alanine (R07460, EC 2.8.1.7). Catalysed by cysteine desulfurase: OOT55_03415.
